RNA processing > pre-mRNA splicing > U2-type-intron-specific major spliceosome > U2 small nuclear ribonucleoprotein particle (snRNP) > splicing factor 3A complex
Micromonas commoda, MapMan bin assignment (PLAZA 5.0)

Identifier: 16.2.1.2.3
Parent bin: RNA processing > pre-mRNA splicing > U2-type-intron-specific major spliceosome > U2 small nuclear ribonucleoprotein particle (snRNP)
Child terms with annotated genes: RNA processing > pre-mRNA splicing > U2-type-intron-specific major spliceosome > U2 small nuclear ribonucleoprotein particle (snRNP) > splicing factor 3A complex > component SF3A1 (1); RNA processing > pre-mRNA splicing > U2-type-intron-specific major spliceosome > U2 small nuclear ribonucleoprotein particle (snRNP) > splicing factor 3A complex > component SF3A2 (1); RNA processing > pre-mRNA splicing > U2-type-intron-specific major spliceosome > U2 small nuclear ribonucleoprotein particle (snRNP) > splicing factor 3A complex > component SF3A3 (1)

RNA processing > pre-mRNA splicing > U2-type-intron-specific major spliceosome > U2 small nuclear ribonucleoprotein particle (snRNP) > splicing factor 3A complex > component SF3A1 (1):
MCO06G134

RNA processing > pre-mRNA splicing > U2-type-intron-specific major spliceosome > U2 small nuclear ribonucleoprotein particle (snRNP) > splicing factor 3A complex > component SF3A2 (1):
- MCO12G316

RNA processing > pre-mRNA splicing > U2-type-intron-specific major spliceosome > U2 small nuclear ribonucleoprotein particle (snRNP) > splicing factor 3A complex > component SF3A3 (1):
- MCO08G102
